L-lysine biosynthesis via DAP pathway in Albidovulum aquaemixtae

Class: Amino-acid biosynthesis. Proteins placed by automatic annotation (unreviewed entries).

Sub-pathway: (S)-tetrahydrodipicolinate from L-aspartate
Step 1 of 4: aspartate kinase (EC 2.7.2.4). Genes: DEA8626_00504 (A0A2R8B396)
  L-aspartate + ATP = 4-phospho-L-aspartate + ADP [RHEA:23776]
Step 2 of 4: aspartate-semialdehyde dehydrogenase (EC 1.2.1.11). Genes: asd2 (DEA8626_03521, A0A2R8BM39)
  L-aspartate 4-semialdehyde + phosphate + NADP(+) = 4-phospho-L-aspartate + NADPH + H(+) [RHEA:24284]
Step 3 of 4: 4-hydroxy-tetrahydrodipicolinate synthase (EC 4.3.3.7). Genes: dapA (DEA8626_03382, A0A2R8BLT6)
  L-aspartate 4-semialdehyde + pyruvate = (2S,4S)-4-hydroxy-2,3,4,5-tetrahydrodipicolinate + H2O + H(+) [RHEA:34171]
Step 4 of 4: 4-hydroxy-tetrahydrodipicolinate reductase (EC 1.17.1.8). Genes: dapB (DEA8626_03819, A0A2R8BMW5)
  (S)-2,3,4,5-tetrahydrodipicolinate + NAD(+) + H2O = (2S,4S)-4-hydroxy-2,3,4,5-tetrahydrodipicolinate + NADH + H(+) [RHEA:35323]
  (S)-2,3,4,5-tetrahydrodipicolinate + NADP(+) + H2O = (2S,4S)-4-hydroxy-2,3,4,5-tetrahydrodipicolinate + NADPH + H(+) [RHEA:35331]

Sub-pathway: LL-2,6-diaminopimelate from (S)-tetrahydrodipicolinate (succinylase route)
Step 1 of 3: 2,3,4,5-tetrahydropyridine-2,6-dicarboxylate N-succinyltransferase (EC 2.3.1.117). Genes: dapD (DEA8626_03167, A0A2R8BL49)
  (S)-2,3,4,5-tetrahydrodipicolinate + succinyl-CoA + H2O = (S)-2-succinylamino-6-oxoheptanedioate + CoA [RHEA:17325]
Step 3 of 3: succinyl-diaminopimelate desuccinylase (EC 3.5.1.18). Genes: dapE_2 (DEA8626_02929, A0A2R8BKE9), dapE_3 (DEA8626_03552, A0A2R8BM63)
  N-succinyl-(2S,6S)-2,6-diaminopimelate + H2O = (2S,6S)-2,6-diaminopimelate + succinate [RHEA:22608]

Sub-pathway: DL-2,6-diaminopimelate from LL-2,6-diaminopimelate
Step 1 of 1: diaminopimelate epimerase (EC 5.1.1.7). Genes: dapF (DEA8626_02792, A0A2R8BK29)
  (2S,6S)-2,6-diaminopimelate = meso-2,6-diaminopimelate [RHEA:15393]

Sub-pathway: L-lysine from DL-2,6-diaminopimelate
Step 1 of 1: diaminopimelate decarboxylase (EC 4.1.1.20). Genes: lysA (DEA8626_02423, A0A2R8BIX2)
  meso-2,6-diaminopimelate + H(+) = L-lysine + CO2 [RHEA:15101]
